# Carbapenem biosynthesis - Salinisphaera sp. LB1
KEGG pathway saln00332
Organism: Salinisphaera sp. LB1 (Prokaryotes > Bacteria > other Gammaproteobacteria > Salinisphaera)
Derived from the reference map by orthology, which does not show that the pathway is active here.
Class: Metabolism > Biosynthesis of other secondary metabolites

[Reactions]
* L-Glutamate => L-Glutamyl 5-phosphate. ATP + L-Glutamate <=> ADP + L-Glutamyl 5-phosphate (R00239, EC 2.7.2.11). Catalysed by glutamate 5-kinase: SALB1_2813.
* L-Glutamyl 5-phosphate => L-Glutamate 5-semialdehyde. L-Glutamate 5-semialdehyde + Orthophosphate + NADP+ <=> L-Glutamyl 5-phosphate + NADPH + H+ (R03313, EC 1.2.1.41). Catalysed by glutamate-5-semialdehyde dehydrogenase: SALB1_1937.
